Lipoprotein biosynthesis (diacylglyceryl transfer) in Pseudomonas jessenii

Class: Protein modification. Proteins placed by automatic annotation (unreviewed entries).

Member: phosphatidylglycerol--prolipoprotein diacylglyceryl transferase (EC 2.5.1.145). Genes: lgt (SAMN04490187_0630, A0A231GBD0), lgt (FHG55_19505, A0A5C4KWK4)
  L-cysteinyl-[prolipoprotein] + a 1,2-diacyl-sn-glycero-3-phospho-(1'-sn-glycerol) = an S-1,2-diacyl-sn-glyceryl-L-cysteinyl-[prolipoprotein] + sn-glycerol 1-phosphate + H(+) [RHEA:56712]
